A KEGG organism pathway
Organism: Tachyglossus aculeatus (Australian echidna) (Eukaryotes > Animals > Mammals > Monotremata)
Genes are placed on KEGG's reference pathway by orthology. The organism may not use every step.
Only part of this genome's gene assignments is listed here.

## Reactions
* 1-Methylxanthine => 1-Methyluric acid. 1-Methylxanthine + H2O + Oxygen <=> 1-Methyluric acid + Hydrogen peroxide (R07942, EC 1.17.3.2). Catalysed by xanthine dehydrogenase/oxidase: 119919573, 119919574, 119919841.
* 1,3,7-Trimethyluric acid => 3,6,8-Trimethylallantoin. 1,3,7-Trimethyluric acid + Oxygen + 2 H2O <=> 3,6,8-Trimethylallantoin + CO2 + Hydrogen peroxide (R07981, EC 1.7.3.3). Catalysed by urate oxidase: 119927311.
* 1,7-Dimethylxanthine <=> 5-Acetylamino-6-formylamino-3-methyluracil (R07940, EC 2.3.1.5). Catalysed by arylamine N-acetyltransferase: 119934774.
* 1,7-Dimethylxanthine => 1,7-Dimethyluric acid. 1,7-Dimethylxanthine + Oxygen + H2O <=> 1,7-Dimethyluric acid + Hydrogen peroxide (R07977, EC 1.17.3.2). Catalysed by xanthine dehydrogenase/oxidase: 119919573, 119919574, 119919841.
* Theobromine => 3,7-Dimethyluric acid. Theobromine + H2O + Oxygen <=> 3,7-Dimethyluric acid + Hydrogen peroxide (R07978, EC 1.17.3.2). Catalysed by xanthine dehydrogenase/oxidase: 119919573, 119919574, 119919841.
* 7-Methylxanthine => 7-Methyluric acid. 7-Methylxanthine + Oxygen + H2O <=> 7-Methyluric acid + Hydrogen peroxide (R07979, EC 1.17.3.2). Catalysed by xanthine dehydrogenase/oxidase: 119919573, 119919574, 119919841.

This pathway is Caffeine metabolism - Tachyglossus aculeatus (Australian echidna).
KEGG pathway tacu00232
Class: Metabolism > Biosynthesis of other secondary metabolites
